MapMan bin: RNA processing > pre-mRNA splicing > U2-type-intron-specific major spliceosome > U4/U6 U5 small nuclear ribonucleoprotein particle (snRNP) > protein factor (SNU23)
Species: Zea mays
Database: MapMan bin assignment (PLAZA 5.0)
Identifier: 16.2.1.5.2
Parent bin: RNA processing > pre-mRNA splicing > U2-type-intron-specific major spliceosome > U4/U6 U5 small nuclear ribonucleoprotein particle (snRNP)

Genes assigned to this bin (1):
- LOC107275236 (C2H2 and C2HC zinc fingers superfamily protein)
